Organism: Homo sapiens

Components:
1. ALDH2 (Aldehyde dehydrogenase, mitochondrial, UniProt P05091)
2. ALDH6A1 (Methylmalonate-semialdehyde/malonate-semialdehyde dehydrogenase [acylating], mitochondrial, UniProt Q02252)

hu.MAP: huMAP3_06207.1
Evidence: machine learning method evidence used in automatic assertion (ECO:0008004)

Complex: Predicted complex ALDH2-ALDH6A1
Complex Portal accession: CPX-11944